Cofactor and Prosthetic Group Biosynthesis in Micromonospora auratinigra DSM 44815
Subsystem of EMBL GEMs Micromonospora auratinigra DSM 44815, a genome-scale metabolic model of Micromonospora auratinigra DSM 44815. It holds 114 reactions and 113 genes.
The model file names no subsystems; reactions are grouped by the subsystem or pathway that their identifiers have in BiGG, VMH, KEGG or MetaCyc, so a group may be only a fragment of its pathway.

- 5'-Deoxyadenosine + H2O -> 5'-deoxyribose + Adenine in the cytosol. 5'-deoxyadenosine nuclosidase, no gene assigned.
- Chorismate + L-Glutamine -> 4-amino-4-deoxychorismate + L-Glutamate in the cytosol. 4-amino-4-deoxychorismate synthase (EC 2.6.1.85), encoded by (WP_091659998.1 and WP_091662209.1) or (WP_091662209.1 and WP_091662569.1).
- 4-amino-4-deoxychorismate -> 4-Aminobenzoate + H+ + Pyruvate in the cytosol. 4-aminobenzoate synthase (EC 4.1.3.38), encoded by WP_091666580.1.
- 4-Aminobenzoate + 6-hydroxymethyl-dihydropterin pyrophosphate -> Dihydropteroate + Diphosphate in the cytosol. Dihydropteroate synthase (EC 2.5.1.15), encoded by WP_091669577.1 or WP_091673209.1.
- ATP + Dihydropteroate + L-Glutamate -> ADP + 7,8-Dihydrofolate + H+ + Phosphate in the cytosol. Dihydrofolate synthase (EC 6.3.2.17), encoded by WP_091665018.1.
- 7,8-Dihydrofolate + H+ + NADPH <-> NADP+ + 5,6,7,8-Tetrahydrofolate in the cytosol. Dihydrofolate reductase (EC 1.5.1.3), no gene assigned.
- Glyceraldehyde 3-phosphate + H+ + Pyruvate -> CO2 + 1-deoxy-D-xylulose 5-phosphate in the cytosol. 1-deoxy-D-xylulose 5-phosphate synthase (EC 2.2.1.7), encoded by WP_091667267.1 or WP_091672210.1.
- 1-deoxy-D-xylulose 5-phosphate + H+ + NADPH -> 2-C-methyl-D-erythritol 4-phosphate + NADP+ in the cytosol. 1-deoxy-D-xylulose reductoisomerase (EC 1.1.1.267), encoded by WP_091671798.1.
- 2-C-methyl-D-erythritol 4-phosphate + CTP + H+ -> 4-(cytidine 5'-diphospho)-2-C-methyl-D-erythritol + Diphosphate in the cytosol. 2-C-methyl-D-erythritol 4-phosphate cytidylyltransferase (EC 2.7.7.60), encoded by WP_091655976.1 or WP_091666885.1.
- 4-(cytidine 5'-diphospho)-2-C-methyl-D-erythritol + ATP -> 2-phospho-4-(cytidine 5'-diphospho)-2-C-methyl-D-erythritol + ADP + H+ in the cytosol. 4-(cytidine 5'-diphospho)-2-C-methyl-D-erythritol kinase (EC 2.7.1.148), encoded by WP_091669828.1.
- 2-phospho-4-(cytidine 5'-diphospho)-2-C-methyl-D-erythritol -> 2-C-methyl-D-erythritol 2,4-cyclodiphosphate + CMP in the cytosol. 2-C-methyl-D-erythritol 2,4-cyclodiphosphate synthase (EC 4.6.1.12), encoded by WP_091666883.1.
- 2-C-methyl-D-erythritol 2,4-cyclodiphosphate + NADH -> 1-hydroxy-2-methyl-2-(E)-butenyl 4-diphosphate + H2O + NAD+ in the cytosol. 2C-methyl-D-erythritol 2,4 cyclodiphosphate dehydratase, encoded by WP_091671802.1.
- H+ + 1-hydroxy-2-methyl-2-(E)-butenyl 4-diphosphate + NADH -> Dimethylallyl diphosphate + H2O + NAD+ in the cytosol. 1-hydroxy-2-methyl-2-(E)-butenyl 4-diphosphate reductase (dmpp) (EC 1.17.1.2), encoded by WP_091663489.1 or WP_091670262.1.
- Dimethylallyl diphosphate + Isopentenyl diphosphate -> Geranyl diphosphate + Diphosphate in the cytosol. Dimethylallyltranstransferase (EC 2.5.1.1), encoded by WP_091663918.1 or WP_091668232.1 or WP_091668702.1.
- Geranyl diphosphate + Isopentenyl diphosphate -> Farnesyl diphosphate + Diphosphate in the cytosol. Geranyltranstransferase (EC 2.5.1.10), encoded by WP_091668232.1 or WP_091668236.1 or WP_091668702.1 or WP_091670193.1.
- Farnesyl diphosphate + 5 Isopentenyl diphosphate -> All-trans-Octaprenyl diphosphate + 5 Diphosphate in the cytosol. Octaprenyl pyrophosphate synthase (EC 2.5.1.90), encoded by WP_091662353.1 or WP_091668702.1.
- 1,4-Dihydroxy-2-naphthoate + H+ + All-trans-Octaprenyl diphosphate -> 2-Demethylmenaquinol 8 + CO2 + Diphosphate in the cytosol. 1,4-dihydroxy-2-naphthoate octaprenyltransferase (EC 2.5.1.74), encoded by WP_091668516.1 and WP_091668519.1.
- 2-Demethylmenaquinol 8 + S-Adenosyl-L-methionine -> S-Adenosyl-L-homocysteine + H+ + Menaquinol 8 in the cytosol. S-adenosylmethione:2-demthylmenaquinole methyltransferase (menaquinone 8) (EC 2.1.1.163), encoded by WP_091658565.1 or WP_091661897.1.
- 4-Hydroxybenzoate + All-trans-Octaprenyl diphosphate -> 3-Octaprenyl-4-hydroxybenzoate + Diphosphate in the cytosol. Hydroxybenzoate octaprenyltransferase (EC 2.5.1.39), no gene assigned.
- 3-Octaprenyl-4-hydroxybenzoate + H+ -> 2-Octaprenylphenol + CO2 in the cytosol. Octaprenyl-hydroxybenzoate decarboxylase (EC 4.1.1.98), encoded by WP_091662254.1 or WP_091668511.1 or WP_091668519.1.
- 2-Octaprenylphenol + 0.5 O2 -> 2-Octaprenyl-6-hydroxyphenol in the cytosol. 2-Octaprenylphenol hydroxylase, encoded by WP_091661814.1.
- Isopentenyl diphosphate <-> Dimethylallyl diphosphate in the cytosol. Isopentenyl-diphosphate D-isomerase (EC 5.3.3.2), encoded by WP_091668225.1.
- H+ + 1-hydroxy-2-methyl-2-(E)-butenyl 4-diphosphate + NADH -> H2O + Isopentenyl diphosphate + NAD+ in the cytosol. 1-hydroxy-2-methyl-2-(E)-butenyl 4-diphosphate reductase (ipdp) (EC 1.17.1.2), encoded by WP_091663489.1 or WP_091670262.1.
- ATP + L-Cysteine + 1-deoxy-D-xylulose 5-phosphate + L-Tyrosine -> 4-Methyl-5-(2-phosphoethyl)-thiazole + L-Alanine + AMP + CO2 + H+ + H2O + Diphosphate + 4-Hydroxy-benzyl alcohol in the cytosol. Thiazole phosphate synthesis, encoded by WP_091666157.1 or WP_091666162.1.
- 2-Methyl-4-amino-5-hydroxymethylpyrimidine diphosphate + 4-Methyl-5-(2-phosphoethyl)-thiazole + H+ -> Diphosphate + Thiamin monophosphate in the cytosol. Thiamine-phosphate diphosphorylase (EC 2.5.1.3), encoded by WP_091666152.1 or WP_091666164.1.
- ATP + Thiamin monophosphate -> ADP + Thiamine diphosphate in the cytosol. Thiamine-phosphate kinase (EC 2.7.4.16), encoded by WP_091671651.1.
- 2 H2O + Thiamine diphosphate -> H+ + 2 Phosphate + Thiamin in the cytosol. Acidphosphatase (EC 3.1.3.2), encoded by WP_091666483.1.
- ATP + Thiamin -> ADP + H+ + Thiamin monophosphate in the cytosol. Thiamine kinase (EC 2.7.1.89), encoded by WP_091657824.1.
- L-Alanine + Pyridoxal 5'-phosphate -> Pyridoxamine 5'-phosphate + Pyruvate in the cytosol. Alanine transaminase, encoded by WP_091658193.1 or WP_091666083.1.
- H2O + Pyridoxamine 5'-phosphate -> Phosphate + Pyridoxamine in the cytosol. Hypothetical enyme (EC 3.1.3.74), encoded by WP_091672834.1.
- ATP + Pyridoxamine -> ADP + H+ + Pyridoxamine 5'-phosphate in the cytosol. Pyridoxamine kinase (EC 2.7.1.35), encoded by WP_091660063.1.
- H2O + O2 + Pyridoxamine 5'-phosphate -> Hydrogen peroxide + Ammonium + Pyridoxal 5'-phosphate in the cytosol. Pyridoxamine 5'-phosphate oxidase (EC 1.4.3.5), encoded by WP_091669158.1.
- D-Alanine + Pyridoxal 5'-phosphate -> Pyridoxamine 5'-phosphate + Pyruvate in the cytosol. D-alanine transaminase, encoded by WP_091658193.1 or WP_091666083.1.
- H2O + Pyridoxal 5'-phosphate -> Phosphate + Pyridoxal in the cytosol. Pyridoxal 5-phosphate phosphatase (EC 3.1.3.74), encoded by WP_091660063.1 or WP_091667395.1 or WP_091667397.1 or WP_091672834.1.
- ATP + Pyridoxal -> ADP + H+ + Pyridoxal 5'-phosphate in the cytosol. Pyridoxal kinase (EC 2.7.1.35), encoded by WP_091660063.1.
- ATP + L-Glutamate + TRNA (Glu) -> AMP + L-Glutamyl-tRNA(Glu) + Diphosphate in the cytosol. Glutamyl-tRNA synthetase (EC 6.1.1.24), encoded by WP_091664543.1.
- L-Glutamyl-tRNA(Glu) + H+ + NADPH -> L-Glutamate 1-semialdehyde + NADP+ + TRNA (Glu) in the cytosol. Glutamyl-tRNA reductase (EC 1.2.1.70), encoded by WP_091666478.1.
- L-Glutamate 1-semialdehyde <-> 5-Amino-4-oxopentanoate in the cytosol. Glutamate-1-semialdehyde aminotransferase (EC 5.4.3.8), encoded by WP_091668473.1.
- 2 5-Amino-4-oxopentanoate -> H+ + 2 H2O + Porphobilinogen in the cytosol. Porphobilinogen synthase (EC 4.2.1.24), encoded by WP_091666469.1.
- H2O + 4 Porphobilinogen -> Hydroxymethylbilane + 4 Ammonium in the cytosol. Hydroxymethylbilane synthase (EC 4.3.1.8), encoded by WP_091666475.1.
- Hydroxymethylbilane -> H2O + Uroporphyrinogen III in the cytosol. Uroporphyrinogen-III synthase (EC 4.2.1.75), encoded by WP_091666472.1.
- 2 S-Adenosyl-L-methionine + Uroporphyrinogen III -> 2 S-Adenosyl-L-homocysteine + Dihydrosirohydrochlorin + H+ in the cytosol. Uroporphyrinogen methyltransferase (EC 2.1.1.107), encoded by WP_091665147.1.
- Dihydrosirohydrochlorin + NAD+ -> H+ + NADH + Sirohydrochlorin in the cytosol. Sirohydrochlorin dehydrogenase (NAD) (EC 1.3.1.76), encoded by WP_091665147.1.
- Fe2+ + Sirohydrochlorin -> 3 H+ + Siroheme in the cytosol. Sirohydrochlorin ferrochelatase (EC 4.99.1.4), encoded by WP_091665147.1.
- Dihydrosirohydrochlorin + NAD+ -> H+ + NADH + Sirohydrochlorin 2 in the cytosol. SHCHD3, encoded by WP_091665147.1.
- 4 H+ + Uroporphyrinogen III -> 4 CO2 + Coproporphyrinogen III in the cytosol. Uroporphyrinogen decarboxylase (uroporphyrinogen III) (EC 4.1.1.37), no gene assigned.
- Coproporphyrinogen III + 2 H+ + O2 -> 2 CO2 + 2 H2O + Protoporphyrinogen IX in the cytosol. Coproporphyrinogen oxidase (O2 required) (EC 1.3.3.3), encoded by WP_091664902.1.
- 1.5 O2 + Protoporphyrinogen IX -> 3 H2O + Protoporphyrin in the cytosol. Protoporphyrinogen oxidase (aerobic) (EC 1.3.3.4), encoded by WP_091655710.1 or WP_091664715.1 or WP_091665432.1.
- Fe2+ + Protoporphyrin -> 2 H+ + Protoheme in the cytosol. Ferrochelatase (EC 4.99.1.1), encoded by WP_091672832.1.
- L-Glutamate + 2-Oxo-3-hydroxy-4-phosphobutanoate <-> 2-Oxoglutarate + O-Phospho-4-hydroxy-L-threonine in the cytosol. O-Phospho-4-hydroxy-L-threonine:2-oxoglutarate aminotransferase (EC 2.6.1.52), encoded by WP_091669150.1.
- H2O + O-Phospho-4-hydroxy-L-threonine -> 4-Hydroxy-L-threonine + Phosphate in the cytosol. 4-Hydroxy-L-threonine synthase (EC 4.2.3.1), encoded by WP_091665460.1.
- 4-Hydroxy-L-threonine + ATP -> ADP + H+ + O-Phospho-4-hydroxy-L-threonine in the cytosol. 4-Hydroxy-L-threonine kinase (EC 2.7.1), no gene assigned.
- 2-Demethylmenaquinone 8 + S-Adenosyl-L-methionine -> S-Adenosyl-L-homocysteine + H+ + Menaquinone 8 in the cytosol. S-adenosylmethione:2-demethylmenaquinone methyltransferase, encoded by WP_091658565.1.
- L-Aspartate + H+ -> Beta-Alanine + CO2 in the cytosol. Aspartate 1-decarboxylase (EC 4.1.1.15), encoded by WP_091660368.1 or WP_091666934.1.
- Beta-Alanine + ATP + (R)-Pantoate -> AMP + H+ + (R)-Pantothenate + Diphosphate in the cytosol. Pantothenate synthase (EC 6.3.2.1), encoded by WP_091666937.1.
- ATP + (R)-Pantothenate -> D-4'-Phosphopantothenate + ADP + H+ in the cytosol. Pantothenate kinase (EC 2.7.1.33), encoded by WP_091666924.1.
- D-4'-Phosphopantothenate + CTP + L-Cysteine -> N-((R)-4-Phosphopantothenoyl)-L-cysteine + CMP + H+ + Diphosphate in the cytosol. Phosphopantothenate-cysteine ligase (EC 6.3.2.5), encoded by WP_091656755.1 or WP_091664437.1 or WP_091671020.1.
- N-((R)-4-Phosphopantothenoyl)-L-cysteine + H+ -> CO2 + Pantetheine 4'-phosphate in the cytosol. Phosphopantothenoylcysteine decarboxylase (EC 4.1.1.36), encoded by WP_091656755.1 or WP_091664437.1 or WP_091671020.1.
- ATP + H+ + Pantetheine 4'-phosphate -> Dephospho-CoA + Diphosphate in the cytosol. Pantetheine-phosphate adenylyltransferase (EC 2.7.7.3), encoded by WP_091657552.1 or WP_091671673.1.
- ATP + Dephospho-CoA -> ADP + CoA + H+ in the cytosol. Dephospho-CoA kinase (EC 2.7.1.24), encoded by WP_091663484.1.
- L-Aspartate + Fumarate -> H+ + Iminoaspartate + Succinate in the cytosol. L-aspartate oxidase (EC 1.5.99), encoded by WP_091666930.1.
- Dihydroxyacetone phosphate + Iminoaspartate -> 2 H2O + Phosphate + Quinolinate in the cytosol. Quinolinate synthase (EC 2.5.1.72), encoded by WP_091664136.1.
- 2 H+ + 5-Phospho-alpha-D-ribose 1-diphosphate + Quinolinate -> CO2 + Nicotinate D-ribonucleotide + Diphosphate in the cytosol. Nicotinate-nucleotide diphosphorylase (carboxylating) (EC 2.4.2.19), encoded by WP_091666927.1.
- L-Cysteine + Dethiobiotin -> L-Alanine + Biotin + 2 H+ in the cytosol. Biotin synthase (ala-L producing), encoded by WP_091655762.1.
- Dethiobiotin + 2 Sulfur <-> Biotin + Hydrogen sulfide in the cytosol. Biotin synthase (EC 2.8.1.6), encoded by WP_091655762.1.
- ATP + Cobinamide + H+ <-> Adenosyl cobinamide + Inorganic triphosphate in the cytosol. Cobinamide adenyltransferase (EC 2.5.1.17), encoded by WP_091661112.1.
- ATP + Cob(I)alamin + H+ <-> Adenosylcobalamin + Inorganic triphosphate in the cytosol. Cob(I)alamin adenosyltransferase (EC 2.5.1.17), encoded by WP_091661112.1.
- ATP + Cobinamide + H2O -> Adenosyl cobinamide + Phosphate + Diphosphate in the cytosol. Cobinamide adenyltransferase, no gene assigned.
- ATP + Cob(I)alamin + H2O -> Adenosylcobalamin + Phosphate + Diphosphate in the cytosol. Cob(I)alamin adenosyltransferase (EC 2.5.1.17), no gene assigned.
- D-Ribulose 5-phosphate -> 3,4-dihydroxy-2-butanone 4-phosphate + Formate + H+ in the cytosol. 3,4-Dihydroxy-2-butanone-4-phosphate synthase (EC 4.1.99.12), encoded by WP_091661449.1.
- 4-(1-D-Ribitylamino)-5-aminouracil + 3,4-dihydroxy-2-butanone 4-phosphate -> 6,7-Dimethyl-8-(1-D-ribityl)lumazine + 2 H2O + Phosphate in the cytosol. Riboflavin synthase (EC 2.5.1.78), encoded by WP_091656797.1 and WP_091656806.1.
- 2 6,7-Dimethyl-8-(1-D-ribityl)lumazine -> 4-(1-D-Ribitylamino)-5-aminouracil + Riboflavin in the cytosol. Riboflavin synthase (EC 2.5.1.9), encoded by WP_091656797.1 and WP_091656806.1.
- ATP + Riboflavin -> ADP + FMN + H+ in the cytosol. Riboflavin kinase (EC 2.7.1.26), encoded by WP_091660768.1 or WP_091671915.1.
- ATP + FMN + H+ -> FAD + Diphosphate in the cytosol. FMN adenylyltransferase (EC 2.7.7.2), encoded by WP_091671915.1.
- FMN + H+ + NADH -> Reduced FMN + NAD+ in the cytosol. FMN reductase (EC 1.5.1.42), encoded by WP_091656889.1 or WP_091659349.1 or WP_091662584.1.
- FMN + H+ + NADPH -> Reduced FMN + NADP+ in the cytosol. FMN reductase (EC 1.5.1.39), encoded by WP_091656889.1 or WP_091662584.1.
- 2,3-dihydroxybenzoylserine + H2O -> 2,3-Dihydroxybenzoate + L-Serine in the cytosol. 2,3-dihydroxybenzoylserine hydrolase, no gene assigned.
- 2,3-Dihydroxybenzoate + ATP + H+ -> (2,3-Dihydroxybenzoyl)adenylate + Diphosphate in the cytosol. 2,3-dihydroxybenzoate adenylate synthase (EC 2.7.7.58), no gene assigned.
- 3 (2,3-Dihydroxybenzoyl)adenylate + 3 L-seryl-AMP -> 6 AMP + Enterochelin + 9 H+ in the cytosol. Enterochelin synthase, encoded by WP_091655885.1 or WP_091660347.1 or WP_091662654.1.
- 3 (2,3-Dihydroxybenzoyl)adenylate + 3 L-seryl-AMP -> 6 AMP + Enterochelin + 6 H+ in the cytosol. Enterochelin synthase, encoded by WP_091655885.1.
- ATP + H+ + L-Serine <-> Diphosphate + L-seryl-AMP in the cytosol. (L-seryl)adenylate synthase, encoded by WP_091657780.1 or WP_091672749.1.
- D-Erythrose 4-phosphate + H2O + NAD+ <-> 4-Phospho-D-erythronate + 2 H+ + NADH in the cytosol. Erythrose 4-phosphate dehydrogenase (EC 1.2.1.72), no gene assigned.
- 4-Phospho-D-erythronate + NAD+ <-> H+ + NADH + 2-Oxo-3-hydroxy-4-phosphobutanoate in the cytosol. Erythronate 4-phosphate (4per) dehydrogenase (EC 1.1.1.290), no gene assigned.
- ATP + GDP -> AMP + H+ + Guanosine 3',5'-bis(diphosphate) in the cytosol. GDP diphosphokinase (EC 2.7.6.5), no gene assigned.
- H2O + Guanosine 3',5'-bis(diphosphate) -> GDP + Diphosphate in the cytosol. Guanosine-3',5'-bis(diphosphate) 3'-diphosphatase (EC 3.1.7.2), encoded by WP_091670290.1.
- Oxidized glutathione + H+ + NADPH <-> 2 Reduced glutathione + NADP+ in the cytosol. Glutathione oxidoreductase (EC 1.8.1.7), no gene assigned.
- Formaldehyde + Reduced glutathione <-> Hydroxymethylglutathione in the cytosol. Formaldehyde glutathione ligase (spontaneous) (EC 4.4.1.22), spontaneous (no gene).
- Hydroxymethylglutathione + NAD+ <-> S-Formylglutathione + H+ + NADH in the cytosol. Formaldehyde dehydrogenase (EC 1.1.1, 1.1.1.284), encoded by WP_091659860.1 or WP_091672337.1.
- S-Formylglutathione + H2O -> Formate + Reduced glutathione + H+ in the cytosol. S-Formylglutathione hydralase (EC 3.1.2.12), encoded by WP_091658553.1.
- GTP + H2O -> 2-Amino-4-hydroxy-6-(erythro-1,2,3-trihydroxypropyl)dihydropteridine triphosphate + Formate + H+ in the cytosol. GTP cyclohydrolase I (EC 3.5.4.16), encoded by WP_091666998.1.
- 2-Amino-4-hydroxy-6-(erythro-1,2,3-trihydroxypropyl)dihydropteridine triphosphate + H2O -> Dihydroneopterin monophosphate + H+ + Diphosphate in the cytosol. Dihydroneopterin triphosphate pyrophosphatase (EC 3.6.1.67), encoded by WP_091656296.1 or WP_091660248.1 or WP_091665982.1 or WP_091665985.1.
- Dihydroneopterin monophosphate + H2O -> Dihydroneopterin + Phosphate in the cytosol. Dihydroneopterin monophosphate dephosphorylase (EC 3.6.1.-), encoded by WP_091656296.1 or WP_091667096.1.
- Dihydroneopterin <-> 6-hydroxymethyl dihydropterin + Glycolaldehyde in the cytosol. Dihydroneopterin aldolase reversible (EC 4.1.2.25), encoded by WP_091666970.1.
- 6-hydroxymethyl dihydropterin + ATP -> 6-hydroxymethyl-dihydropterin pyrophosphate + AMP + H+ in the cytosol. 6-hydroxymethyl-dihydropterin pyrophosphokinase (EC 2.7.6.3), no gene assigned.
- GTP + 3 H2O -> 2,5-Diamino-6-(ribosylamino)-4-(3H)-pyrimidinone 5'-phosphate + Formate + 2 H+ + Diphosphate in the cytosol. GTP cyclohydrolase II (25drapp) (EC 3.5.4.25), encoded by WP_091661449.1.
- 2,5-Diamino-6-(ribosylamino)-4-(3H)-pyrimidinone 5'-phosphate + H+ + H2O -> 5-Amino-6-(5'-phosphoribosylamino)uracil + Ammonium in the cytosol. Diaminohydroxyphosphoribosylaminopryrimidine deaminase (25drapp) (EC 3.5.4.26), encoded by WP_091656794.1.
- 5-Amino-6-(5'-phosphoribosylamino)uracil + H+ + NADPH -> 5-Amino-6-(5'-phosphoribitylamino)uracil + NADP+ in the cytosol. 5-amino-6-(5-phosphoribosylamino)uracil reductase (EC 1.1.1.193), encoded by WP_091655742.1 or WP_091656794.1.
- 5-Amino-6-(5'-phosphoribitylamino)uracil + H2O -> 4-(1-D-Ribitylamino)-5-aminouracil + Phosphate in the cytosol. Pyrimidine phosphatase (EC 3.1.3.-), no gene assigned.
- ATP + GTP -> AMP + Guanosine 3'-diphosphate 5'-triphosphate + H+ in the cytosol. GTP diphosphokinase (EC 2.7.6.5), encoded by WP_091656557.1.
- Guanosine 3'-diphosphate 5'-triphosphate + H2O -> GTP + Diphosphate in the cytosol. Guanosine 3'-diphosphate 5'-triphosphate 3'-diphosphatase (EC 3.1.7.2), encoded by WP_091670290.1.
- 4-Amino-5-hydroxymethyl-2-methylpyrimidine + ATP -> 4-Amino-2-methyl-5-phosphomethylpyrimidine + ADP + H+ in the cytosol. Hydroxymethylpyrimidine kinase (ATP) (EC 2.7.1.49), encoded by WP_091660063.1 or WP_091666152.1.
- 4-Amino-2-methyl-5-phosphomethylpyrimidine + ATP -> 2-Methyl-4-amino-5-hydroxymethylpyrimidine diphosphate + ADP in the cytosol. Phosphomethylpyrimidine kinase (EC 2.7.4.7), encoded by WP_091666152.1.
- 3-Methyl-2-oxobutanoate + H2O + 5,10-Methylenetetrahydrofolate -> 2-Dehydropantoate + 5,6,7,8-Tetrahydrofolate in the cytosol. 3-methyl-2-oxobutanoate hydroxymethyltransferase (EC 2.1.2.11), encoded by WP_091664347.1.
- 2-Dehydropantoate + H+ + NADPH -> NADP+ + (R)-Pantoate in the cytosol. 2-dehydropantoate 2-reductase (EC 1.1.1.169), encoded by WP_091670147.1 or WP_091671532.1.
- H2O + NAD+ -> AMP + 2 H+ + NMN in the cytosol. NAD diphosphatase (EC 3.6.1.9), encoded by WP_091667202.1 or WP_091673494.1 or WP_091673617.1.
- ATP + H+ + NMN -> NAD+ + Diphosphate in the cytosol. Nicotinamide-nucleotide adenylyltransferase (EC 2.7.7.18), encoded by WP_091661313.1 or WP_091672856.1.
- ATP + NAD+ -> ADP + H+ + NADP+ in the cytosol. NAD kinase (EC 2.7.1.23), encoded by WP_091656957.1.
- H2O + NAD+ -> ADPribose + H+ + Nicotinamide in the cytosol. NAD nucleosidase (EC 3.5.1.-), no gene assigned.
- H2O + Nicotinamide -> Nicotinate + Ammonium in the cytosol. Nicotinamidase (EC 3.5.1.19), encoded by WP_091671236.1.
- ATP + Deamino-NAD+ + Ammonium -> AMP + H+ + NAD+ + Diphosphate in the cytosol. NAD synthase (nh3) (EC 6.3.1.5), encoded by WP_091664345.1.
- ATP + N Ribosylnicotinamide C11H15N2O5 -> ADP + H+ + NMN in the cytosol. Ribosylnicotinamide kinase (EC 2.7.1.22), encoded by WP_091658174.1 or WP_091672856.1.
- O2 + Pyridoxine 5'-phosphate -> Hydrogen peroxide + Pyridoxal 5'-phosphate in the cytosol. Pyridoxine 5'-phosphate oxidase (EC 1.4.3.5), encoded by WP_091669158.1.
- H2O + Pyridoxine 5'-phosphate -> Phosphate + Pyridoxine in the cytosol. Pyridoxine 5-phosphate phosphatase (EC 3.1.3.74), encoded by WP_091660063.1 or WP_091667397.1 or WP_091672834.1.
- ATP + Pyridoxine -> ADP + H+ + Pyridoxine 5'-phosphate in the cytosol. Pyridoxine kinase (EC 2.7.1.35), encoded by WP_091660063.1.

Genes: WP_091665460.1, WP_091666580.1, WP_091659998.1, WP_091662209.1, WP_091662569.1, WP_091658193.1, WP_091666083.1, WP_091658565.1, WP_091661897.1, WP_091655742.1, WP_091656794.1, WP_091660368.1, WP_091666934.1, WP_091666930.1, WP_091655762.1, WP_091661112.1, WP_091669828.1, WP_091664902.1, WP_091661449.1, WP_091665018.1, WP_091668516.1, WP_091668519.1, WP_091666970.1, WP_091669577.1, WP_091673209.1, WP_091663918.1, WP_091668232.1, WP_091668702.1, WP_091663489.1, WP_091670262.1, WP_091656296.1, WP_091667096.1, WP_091660248.1, WP_091665982.1, WP_091665985.1, WP_091663484.1, WP_091670147.1, WP_091671532.1, WP_091671798.1, WP_091667267.1, WP_091672210.1, WP_091655885.1, WP_091660347.1, WP_091662654.1, WP_091659860.1, WP_091672337.1, WP_091672832.1, WP_091671915.1, WP_091656889.1, WP_091659349.1, WP_091662584.1, WP_091668473.1, WP_091670290.1, WP_091666478.1, WP_091664543.1, WP_091668236.1, WP_091670193.1, WP_091666998.1, WP_091656557.1, WP_091666475.1, WP_091660063.1, WP_091666152.1, WP_091672834.1, WP_091668225.1, WP_091671802.1, WP_091666883.1, WP_091655976.1, WP_091666885.1, WP_091664347.1, WP_091667202.1, WP_091673494.1, WP_091673617.1, WP_091656957.1, WP_091664345.1, WP_091661313.1, WP_091672856.1, WP_091671236.1, WP_091666927.1, WP_091662353.1, WP_091669150.1, WP_091662254.1, WP_091668511.1, WP_091661814.1, WP_091666937.1, WP_091669158.1, WP_091667397.1, WP_091666924.1, WP_091666469.1, WP_091656755.1, WP_091664437.1, WP_091671020.1, WP_091655710.1, WP_091664715.1, WP_091665432.1, WP_091657552.1, WP_091671673.1, WP_091667395.1, WP_091664136.1, WP_091660768.1, WP_091656797.1, WP_091656806.1, WP_091658174.1, WP_091657780.1, WP_091672749.1, WP_091658553.1, WP_091665147.1, WP_091666483.1, WP_091666157.1, WP_091666162.1, WP_091657824.1, WP_091671651.1, WP_091666164.1, WP_091666472.1